A KEGG organism pathway
Organism: Pantoea dispersa (Prokaryotes > Bacteria > Enterobacteria > Pantoea)
Projected from a reference pathway through KEGG orthologs, so not all of it need apply to this organism.
Only part of this genome's gene assignments is listed here.

Reaction sequence 1 (genes listed for only part of it):
(1) L-Aspartate => 4-Phospho-L-aspartate. ATP + L-Aspartate <=> ADP + 4-Phospho-L-aspartate (R00480, EC 2.7.2.4). Catalysed by aspartate kinase: lysC (KFZ74_18335); bifunctional aspartokinase / homoserine dehydrogenase 1: thrA (KFZ74_03740).
(2) 4-Phospho-L-aspartate => L-Aspartate 4-semialdehyde. L-Aspartate 4-semialdehyde + Orthophosphate + NADP+ <=> 4-Phospho-L-aspartate + NADPH + H+ (R02291, EC 1.2.1.11). Catalysed by aspartate-semialdehyde dehydrogenase: asd (KFZ74_18320).
(3) L-Aspartate 4-semialdehyde => (2S,4S)-4-Hydroxy-2,3,4,5-tetrahydrodipicolinate. Reaction R10147.
(4) (2S,4S)-4-Hydroxy-2,3,4,5-tetrahydrodipicolinate => 2,3,4,5-Tetrahydrodipicolinate. 2,3,4,5-Tetrahydrodipicolinate + NAD+ + H2O <=> (2S,4S)-4-Hydroxy-2,3,4,5-tetrahydrodipicolinate + NADH + H+ (R04198, EC 1.17.1.8). Catalysed by 4-hydroxy-tetrahydrodipicolinate reductase: dapB (KFZ74_16750). Alternatively: 2,3,4,5-Tetrahydrodipicolinate + NADP+ + H2O <=> (2S,4S)-4-Hydroxy-2,3,4,5-tetrahydrodipicolinate + NADPH + H+ (R04199, EC 1.17.1.8). Catalysed by 4-hydroxy-tetrahydrodipicolinate reductase: dapB.
(5) 2,3,4,5-Tetrahydrodipicolinate => N-Succinyl-2-L-amino-6-oxoheptanedioate. Succinyl-CoA + 2,3,4,5-Tetrahydrodipicolinate + H2O <=> CoA + N-Succinyl-2-L-amino-6-oxoheptanedioate (R04365, EC 2.3.1.117). Catalysed by 2,3,4,5-tetrahydropyridine-2,6-dicarboxylate N-succinyltransferase: dapD (KFZ74_16205).
(6) N-Succinyl-2-L-amino-6-oxoheptanedioate <=> N-Succinyl-LL-2,6-diaminoheptanedioate. N-Succinyl-LL-2,6-diaminoheptanedioate + 2-Oxoglutarate <=> N-Succinyl-2-L-amino-6-oxoheptanedioate + L-Glutamate (R04475, EC 2.6.1.17). Catalysed by acetylornithine/N-succinyldiaminopimelate aminotransferase: KFZ74_01365.
(7) N-Succinyl-LL-2,6-diaminoheptanedioate => LL-2,6-Diaminoheptanedioate. Reaction R02734.
(8) LL-2,6-Diaminoheptanedioate <=> meso-2,6-Diaminoheptanedioate (R02735, EC 5.1.1.7). Catalysed by diaminopimelate epimerase: dapF (KFZ74_18785).
(9) meso-2,6-Diaminoheptanedioate => L-Lysine. meso-2,6-Diaminoheptanedioate <=> L-Lysine + CO2 (R00451, EC 4.1.1.20). Catalysed by diaminopimelate decarboxylase: lysA (KFZ74_04180).

Further reactions:
  meso-2,6-Diaminoheptanedioate => UDP-N-acetylmuramoyl-L-alanyl-gamma-D-glutamyl-meso-2,6-diaminopimelate. ATP + UDP-N-acetylmuramoyl-L-alanyl-D-glutamate + meso-2,6-Diaminoheptanedioate <=> ADP + Orthophosphate + UDP-N-acetylmuramoyl-L-alanyl-gamma-D-glutamyl-meso-2,6-diaminopimelate (R02788, EC 6.3.2.13). Catalysed by UDP-N-acetylmuramoyl-L-alanyl-D-glutamate--2,6-diaminopimelate ligase: murE (KFZ74_16585).
  UDP-N-acetylmuramoyl-L-alanyl-gamma-D-glutamyl-meso-2,6-diaminopimelate => UDP-N-acetylmuramoyl-L-alanyl-D-glutamyl-6-carboxy-L-lysyl-D-alanyl-D-alanine. ATP + UDP-N-acetylmuramoyl-L-alanyl-gamma-D-glutamyl-meso-2,6-diaminopimelate + D-Alanyl-D-alanine <=> ADP + Orthophosphate + UDP-N-acetylmuramoyl-L-alanyl-D-glutamyl-6-carboxy-L-lysyl-D-alanyl-D-alanine (R04617, EC 6.3.2.10). Catalysed by UDP-N-acetylmuramoyl-tripeptide--D-alanyl-D-alanine ligase: murF (KFZ74_16580).
  L-Homoserine <=> L-Aspartate 4-semialdehyde. L-Homoserine + NAD+ <=> L-Aspartate 4-semialdehyde + NADH + H+ (R01773, EC 1.1.1.3). Catalysed by bifunctional aspartokinase / homoserine dehydrogenase 1: thrA.
  L-Homoserine <=> L-Aspartate 4-semialdehyde. L-Homoserine + NADP+ <=> L-Aspartate 4-semialdehyde + NADPH + H+ (R01775, EC 1.1.1.3). Catalysed by bifunctional aspartokinase / homoserine dehydrogenase 1: thrA.

The pathway described above: Lysine biosynthesis - Pantoea dispersa
KEGG pathway pdip00300
Class: Metabolism > Amino acid metabolism

Modules complete in this genome:
  Lysine biosynthesis, succinyl-DAP pathway, aspartate => lysine (M00016)
